Homologous recombination - Brevundimonas intermedia
KEGG pathway bir03440
Organism: Brevundimonas intermedia (Prokaryotes > Bacteria > Alphaproteobacteria > Brevundimonas)
Derived from the reference map by orthology, which does not show that the pathway is active here.
Only part of this genome's gene assignments is listed here.
Class: Genetic Information Processing > Replication and repair

Homologous recombination (HR) is essential for the accurate repair of DNA double-strand breaks (DSBs), potentially lethal lesions. HR takes place in the late S-G2 phase of the cell cycle and involves the generation of a single-stranded region of DNA, followed by strand invasion, formation of a Holliday junction, DNA synthesis using the intact strand as a template, branch migration and resolution. It is investigated that RecA/Rad51 family proteins play a central role. The breast cancer susceptibility protein Brca2 and the RecQ helicase BLM (Bloom syndrome mutated) are tumor suppressors that maintain genome integrity, at least in part, through HR.

Genes
  pnp (ACETKC_16660): polyribonucleotide nucleotidyltransferase [K00962; EC 2.7.7.8]
  ruvC (ACETKC_15050): crossover junction endodeoxyribonuclease RuvC [K01159; EC 3.1.21.10]
  dnaG (ACETKC_14775): DNA primase [K02316; EC 2.7.7.101]
  polA (ACETKC_16585): DNA polymerase I [K02335; EC 2.7.7.7]
  dnaE (ACETKC_09815): DNA polymerase III subunit alpha [K02337; EC 2.7.7.7]
  dnaN (ACETKC_14350): DNA polymerase III subunit beta [K02338; EC 2.7.7.7]
  holA (ACETKC_16735): DNA polymerase III subunit delta [K02340; EC 2.7.7.7]
  dnaQ (ACETKC_17135): DNA polymerase III subunit epsilon [K02342; EC 2.7.7.7]
  ssb (ACETKC_12540): single-strand DNA-binding protein [K03111]
  ruvB (ACETKC_15040): holliday junction DNA helicase RuvB [K03551; EC 5.6.2.4]
  recA (ACETKC_15735): recombination protein RecA [K03553]
  recO (ACETKC_08955): DNA repair protein RecO (recombination protein O) [K03584]
  recF (ACETKC_14360): DNA replication and repair protein RecF [K03629]
  recN (ACETKC_12720): DNA repair protein RecN (Recombination protein N) [K03631]
  recQ (ACETKC_01770): ATP-dependent DNA helicase RecQ [K03654; EC 5.6.2.4]
  recG (ACETKC_07725): ATP-dependent DNA helicase RecG [K03655; EC 5.6.2.4]
  ACETKC_09415: ATP-dependent helicase [K03657; EC 5.6.2.4]
  recJ (ACETKC_07260): single-stranded-DNA-specific exonuclease [K07462; EC 3.1.-.-]
  addA (ACETKC_02360): ATP-dependent helicase/nuclease subunit A [K16898; EC 5.6.2.4, 3.1.-.-]
  addB (ACETKC_02365): ATP-dependent helicase/nuclease subunit B [K16899; EC 5.6.2.4, 3.1.-.-]
